# RNA processing > pre-mRNA splicing > spliceosome-associated non-snRNP MOS4-associated complex (MAC) > core components > component PRL1/MAC2

Organism: Phyllostachys edulis
Source: MapMan bin assignment (PLAZA 5.0)

Genes assigned to this bin (2):
- PH02Gene40129
- PH02Gene43568

Identifier: 16.2.5.1.3
Parent bin: RNA processing > pre-mRNA splicing > spliceosome-associated non-snRNP MOS4-associated complex (MAC) > core components
